# beta-Alanine metabolism - Phycisphaera mikurensis
KEGG pathway phm00410
Organism: Phycisphaera mikurensis (Prokaryotes > Bacteria > Planctomycetota > Phycisphaera)
Genes are placed on KEGG's reference pathway by orthology. The organism may not use every step.
Class: Metabolism > Metabolism of other amino acids

[Pyrimidine degradation, uracil => beta-alanine, thymine => 3-aminoisobutanoate (module M00046, partly present)]
Step 1: Uracil <=> 5,6-Dihydrouracil. 5,6-Dihydrouracil + NAD+ <=> Uracil + NADH + H+ (R00977, EC 1.3.1.1). Catalysed by dihydropyrimidine dehydrogenase (NAD+) subunit PreA: PSMK_25200.
Step 2: 5,6-Dihydrouracil <=> 3-Ureidopropionate. 5,6-Dihydrouracil + H2O <=> 3-Ureidopropionate (R02269, EC 3.5.2.2). Catalysed by dihydropyrimidinase: PSMK_11040.
Step 3: 3-Ureidopropionate <=> beta-Alanine. 3-Ureidopropionate + H2O <=> beta-Alanine + CO2 + Ammonia (R00905, EC 3.5.1.6). Catalysed by beta-ureidopropionase: PSMK_25160.
Step 4: New starting compound: Thymine => (R)-5,6-Dihydrothymine. (R)-5,6-Dihydrothymine + NAD+ <=> Thymine + NADH + H+ (R11026, EC 1.3.1.1). Catalysed by dihydropyrimidine dehydrogenase (NAD+) subunit PreA: PSMK_25200.
Step 5: (R)-5,6-Dihydrothymine => (R)-3-Ureidoisobutyrate. (R)-5,6-Dihydrothymine + H2O <=> (R)-3-Ureidoisobutyrate (R03055, EC 3.5.2.2). Catalysed by dihydropyrimidinase: PSMK_11040.
Step 6: (R)-3-Ureidoisobutyrate => (R)-3-Amino-2-methylpropanoate. (R)-3-Ureidoisobutyrate + H2O <=> (R)-3-Amino-2-methylpropanoate + CO2 + Ammonia (R04666, EC 3.5.1.6). Catalysed by beta-ureidopropionase: PSMK_25160.

[Further reactions]
- beta-Alanine => Pantothenate. ATP + (R)-Pantoate + beta-Alanine <=> AMP + Diphosphate + Pantothenate (R02473, EC 6.3.2.1). Catalysed by pantoate--beta-alanine ligase: panC (PSMK_05660).
